Gut microbiome atlas model msp_0647: Glycine, serine and threonine metabolism
Organism: Clostridia bacterium UC5.1-2E3 (metagenomic species pangenome msp_0647)
17 reactions.
The model file names no subsystems; reactions are grouped by the subsystem or pathway that their identifiers have in BiGG, VMH, KEGG or MetaCyc, so a group may be only a fragment of its pathway.

1. Succinyl-CoA:glycine C-succinyl-transferase(decarboxylating), EC 2.3.1.29, 2.3.1.37
   CoA + L-2-Amino-acetoacetate => Acetyl-CoA + Glycine  (cytosol)

2. Glycine:2-oxoglutarate aminotransferase, EC 2.6.1.4
   2-Oxoglutarate + Glycine <=> L-Glutamate + Glyoxalate  (cytosol)

3. 3-Phosphoserine:2-oxoglutarate aminotransferase, EC 2.6.1.52
   2-Oxoglutarate + phosphoserine <=> L-Glutamate + 3-Phosphonooxypyruvate  (cytosol)

4. 3-Phospho-D-glycerate:NAD+ 2-oxidoreductase, EC 1.1.1.95
   NADH + H+ + 3-Phosphonooxypyruvate => NAD + 3-Phosphoglycerate  (cytosol)

5. L-Threonine acetaldehyde-lyase, EC 4.1.2.5
   Glycine + Acetaldehyde => L-Threonine  (cytosol)

6. L-threonine ammonia-lyase, EC 4.3.1.19
   L-Threonine => NH3 + 2-Oxobutyrate  (cytosol)

7. 5,10-Methylenetetrahydrofolate:glycine hydroxymethyltransferase, EC 2.1.2.1
   H2O + Glycine + 5-10-Methylenetetrahydrofolate <=> L-Serine + Tetrahydrofolate  (cytosol)

8. L-serine ammonia-lyase, EC 4.2.1.13, 4.3.1.15, 4.3.1.17, 4.3.1.19
   L-Serine => NH3 + Pyruvate  (cytosol)

9. L-Serine hydro-lyase (adding indoleglycerol-phosphate), EC 4.2.1.20
   L-Serine + Indoleglycerol phosphate => H2O + L-Tryptophan + Glyceraldehyde3-phosphate  (cytosol)

10. ATP:L-aspartate 4-phosphotransferase, EC 2.7.2.4
   ATP + L-Aspartate + H+ <=> ADP + 4-Phospho-L-aspartate  (cytosol)

11. L-Aspartate-4-semialdehyde:NADP+ oxidoreductase (phosphorylating), EC 1.2.1.11
   NADP + Phosphate + L-Aspartate4-semialdehyde <=> NADPH + 4-Phospho-L-aspartate  (cytosol)

12. Sarcosine:oxygen oxidoreductase (demethylating), EC 1.5.3.1
   H2O + O2 + Sarcosine => H2O2 + Glycine + Formaldehyde  (cytosol)

13. L-Threonine:NAD+ oxidoreductase, EC 1.1.1.103
   NADH + H+ + L-2-Amino-acetoacetate => NAD + L-Threonine  (cytosol)

14. O-Phospho-L-homoserine phospho-lyase (adding water), EC 4.2.3.1, 4.2.99.2
   H2O + O-Phospho-L-homoserine => Phosphate + H+ + L-Threonine  (cytosol)

15. L-Allothreonine acetaldehyde-lyase, EC 4.1.2.5
   L-Allothreonine => Glycine + Acetaldehyde  (cytosol)

16. choline dehydrogenase, EC 1.1.1.1
   NADH + H+ + Betaine aldehyde => NAD + Choline  (cytosol)

17. rxn12191, EC 1.1.1.1
   NADPH + H+ + Betaine aldehyde => NADP + Choline  (cytosol)